EMBL GEMs Thiomicrorhabdus arctica DSM 13458: Lysine metabolism
Organism: Thiomicrorhabdus arctica DSM 13458
6 reactions and 3 genes.
The model file names no subsystems; reactions are grouped by the subsystem or pathway that their identifiers have in BiGG, VMH, KEGG or MetaCyc, so a group may be only a fragment of its pathway.

1. Lysine oxygenase, EC 1.13.12.2
   L-Lysine + O2 → CO2 + H+ + H2O + 5-Aminopentanamide  (cytosol)

2. APENTAMAH, EC 3.5.1.30
   H2O + 5-Aminopentanamide → 5-Aminopentanoate + Ammonia  (cytosol)

3. 5-aminopentanoate:2-oxoglutarate aminotransferase, EC 2.6.1.48
   2-Oxoglutarate + 5-Aminopentanoate ⇌ L-Glutamate + 5-Oxopentanoate  (cytosol)

4. Glutarate-semialdehyde:NAD+ oxidoreductase, EC 1.2.1.20
   H2O + NAD+ + 5-Oxopentanoate → 2 H+ + NADH + Glutarate  (cytosol)
   Genes: WP_019555988.1 or WP_019557941.1

5. Glutaryl-CoA synthetase, EC 6.2.1.6
   ATP + CoA + Glutarate → ADP + Phosphate + Glutaryl-CoA  (cytosol)
   Genes: WP_019556531.1

6. Glutaryl-CoA dehydrogenase (citosol), EC 1.3.99.7
   FAD + H+ + Glutaryl-CoA → Crotonoyl-CoA + CO2 + FADH2  (cytosol)

Genes: WP_019556531.1, WP_019555988.1, WP_019557941.1